Cellular respiration > oxidative phosphorylation > NADH dehydrogenase complex > non-core modules > alpha subcomplex > component NDUFA6
Prasinoderma coloniale, MapMan bin assignment (PLAZA 5.0)

Identifier: 2.4.1.4.1.5
Parent bin: Cellular respiration > oxidative phosphorylation > NADH dehydrogenase complex > non-core modules > alpha subcomplex

Genes assigned to this bin (1):
- PRCOL_00003180
